# ATP-dependent chromatin remodeling - Lagopus muta (rock ptarmigan)
KEGG pathway lmut03082
Organism: Lagopus muta (rock ptarmigan) (Eukaryotes > Animals > Birds > Galliformes)
Genes are placed on KEGG's reference pathway by orthology. The organism may not use every step.
Class: Genetic Information Processing > Chromosome

[Genes]
- POLE3 (125702640): DNA polymerase epsilon subunit 3 [K02326; EC 2.7.7.7]
- RUVBL1 (125698806): ruvB-like 1 [K04499; EC 5.6.2.4]
- UCHL5 (125694128): ubiquitin carboxyl-terminal hydrolase isozyme L5 isoform X1 [K05610; EC 3.4.19.12]
- 125698094: actin, cytoplasmic type 5 [K05692]
- ACTB (125700634): actin, cytoplasmic 1 [K05692]
- ACTG1 (125702361): LOW QUALITY PROTEIN: actin, cytoplasmic 2 [K05692]
- HDAC2 (125689208): histone deacetylase 2 [K06067; EC 3.5.1.98]
- HDAC1 (125704004): histone deacetylase 1 [K06067; EC 3.5.1.98]
- TRRAP (125700751): transformation/transcription domain-associated protein [K08874]
- YY1 (125694812): transcriptional repressor protein YY1 [K09201]
- RBBP4 (125683938): histone-binding protein RBBP4 [K10752]
- 125685303: LOW QUALITY PROTEIN: histone H2A.V [K11251]
- 125687830: histone H2A type 2-B-like [K11251]
- 125690121: histone H2A-IV-like [K11251]
- 125690159: histone H2A-IV [K11251]
- 125690168: histone H2A-IV [K11251]
- 125690173: histone H2A-IV [K11251]
- 125690176: histone H2A.J [K11251]
- 125690183: histone H2A-IV [K11251]
- 125690190: histone H2A-IV [K11251]
- 125690195: histone H2A-IV [K11251]
- 125690198: histone H2A-IV-like [K11251]
- 125691793: histone H2A.Z [K11251]
- 125692563: histone H2A-like [K11251]
- 125693721: core histone macro-H2A.2 [K11251]
- 125695492: late histone H2A.2.2-like [K11251]
- 125698721: histone H2A type 2-B [K11251]
- 125700126: core histone macro-H2A.1 isoform X1 [K11251]
- 125700820: histone H2A, sperm-like [K11251]
- 125700834: histone H2A-beta, sperm-like [K11251]
- 125703619: histone H2AX [K11251]
- ING3 (125699509): inhibitor of growth protein 3 [K11319]
- EP400 (125701927): E1A-binding protein p400 [K11320; EC 5.6.2.-]
- BRD8 (125700011): bromodomain-containing protein 8 [K11321]
- EPC1 (125696516): enhancer of polycomb-like protein [K11322]
- EPC2 (125697206): enhancer of polycomb-like protein [K11322]
- DMAP1 (125693014): DNA methyltransferase 1-associated protein 1 [K11324]
- MORF4L1 (125698175): mortality factor 4-like protein 1 [K11339]
- ACTL6A (125697608): actin-like protein 6A [K11340]
- YEATS4 (125687870): YEATS domain-containing protein 4 [K11341]
- MRGBP (125701357): MRG-binding protein [K11343]
- MEAF6 (125703857): chromatin modification-related protein EAF6 [K11344]
- MBD2 (125687060): methyl-CpG-binding domain protein 2 [K11590]
- MBD3 (125685023): methyl-CpG-binding domain protein 3 [K11591]
- CHD4 (125693676): chromodomain-helicase-DNA-binding protein 4 [K11643; EC 5.6.2.-]
- SMARCA2 (125686917): SWI/SNF-related matrix-associated actin-dependent regulator of chromatin subfamily A member 2/4 [K11647; EC 5.6.2.-]
- SMARCB1 (125701657): SWI/SNF-related matrix-associated actin-dependent regulator of chromatin subfamily B member 1 [K11648]
- SMARCC1 (125696384): SWI/SNF-related matrix-associated actin-dependent regulator of chromatin subfamily C [K11649]
- SMARCD2 (125684592): SWI/SNF-related matrix-associated actin-dependent regulator of chromatin subfamily D [K11650]
- SMARCD1 (125685530): SWI/SNF-related matrix-associated actin-dependent regulator of chromatin subfamily D [K11650]
- SMARCD3 (125696130): SWI/SNF-related matrix-associated actin-dependent regulator of chromatin subfamily D [K11650]
- SMARCE1 (125684456): SWI/SNF-related matrix-associated actin-dependent regulator of chromatin subfamily E member 1 isoform X1 [K11651]
- ARID1B (125688963): LOW QUALITY PROTEIN: AT-rich interactive domain-containing protein 1B [K11653]
- ARID1A (125703819): AT-rich interactive domain-containing protein 1A isoform X1 [K11653]
- SMARCA5 (125692014): SWI/SNF-related matrix-associated actin-dependent regulator of chromatin subfamily A member 5 [K11654; EC 5.6.2.-]
- BAZ1A (125694503): bromodomain adjacent to zinc finger domain protein 1A [K11655]
- CHRAC1 (125691268): chromatin accessibility complex protein 1 [K11656]
- RSF1 (125687948): remodeling and spacing factor 1 [K11657]
- BAZ1B (125702855): bromodomain adjacent to zinc finger domain protein 1B [K11658]
- RBBP7 (125696413): histone-binding protein RBBP7 [K11659]
- MTA3 (125688607): metastasis-associated protein MTA3 isoform X1 [K11660]
- MTA1 (125693246): metastasis-associated protein MTA1 isoform X1 [K11660]
- ACTR6 (125693370): actin-related protein 6 [K11662]
- VPS72 (125685846): vacuolar protein sorting-associated protein 72 [K11664]
- INO80 (125694666): chromatin-remodeling ATPase INO80 [K11665; EC 5.6.2.-]
- INO80B (125691845): INO80 complex subunit B [K11666]
- INO80C (125690395): INO80 complex subunit C [K11667]
- INO80D (125696623): INO80 complex subunit D [K11668]
- NFRKB (125703572): nuclear factor related to kappa-B-binding protein [K11671]
- ACTR5 (125701424): actin-related protein 5 [K11672]
- ACTR8 (125698971): actin-related protein 8 [K11673]
- MCRS1 (125685414): microspherule protein 1 [K11674]
- BRD7 (125699141): bromodomain-containing protein 7 [K11723]
- SMARCA1 (125699683): SWI/SNF-related matrix-associated actin-dependent regulator of chromatin subfamily A member 1 [K11727; EC 5.6.2.-]
- BPTF (125702021): nucleosome-remodeling factor subunit BPTF [K11728]
- PBRM1 (125698841): protein polybromo-1 [K11757]
- ARID2 (125694408): AT-rich interactive domain-containing protein 2 isoform X1 [K11765]
- 125686387: LOW QUALITY PROTEIN: zinc finger protein ubi-d4-like [K13196]
- SS18 (125691226): protein SSXT [K15623]
- SS18L1 (125701378): protein SSXT [K15623]
- BRD9 (125691393): bromodomain-containing protein 9 [K22184]
- PHF10 (125689125): BRG1-associated factor 45A [K22197]
- DPF3 (125694341): zinc finger protein neuro-d4/cer-d4 [K22198]
- GATAD2A (125684805): transcriptional repressor p66-alpha isoform X1 [K23194]
- GATAD2B (125685924): LOW QUALITY PROTEIN: transcriptional repressor p66-beta [K23194]
- PHF6 (125699720): PHD finger protein 6 isoform X1 [K23310]
- BCL7A (125701741): B-cell CLL/lymphoma 7 protein [K25605]
- BCL7B (125703047): B-cell CLL/lymphoma 7 protein [K25605]
- 125691273: cat eye syndrome critical region protein 2 [K25830]
- BAZ2B (125696590): bromodomain adjacent to zinc finger domain protein 2B [K26167]
- CDK2AP1 (125701685): cyclin-dependent kinase 2-associated protein 1 [K26454]
